FMN biosynthesis in Geobacillus subterraneus

Class: Cofactor biosynthesis. Proteins placed by automatic annotation (unreviewed entries).

Sub-pathway: FMN from riboflavin (ATP route)
Step 1 of 1: riboflavin kinase (EC 2.7.1.26); FAD synthase (EC 2.7.7.2). Genes: ribC (GsuE55_14760, A0A679FL39)
  riboflavin + ATP = FMN + ADP + H(+) [RHEA:14357]
  FMN + ATP + H(+) = FAD + diphosphate [RHEA:17237]
